Protein biosynthesis > organelle machinery > mitochondrial ribosome > small ribosomal subunit proteome > component mtRPS11
Oryza alta, MapMan bin assignment (PLAZA 5.0)

Identifier: 17.7.1.2.9
Parent bin: Protein biosynthesis > organelle machinery > mitochondrial ribosome > small ribosomal subunit proteome

Genes assigned to this bin (2):
- GWHGAZTO074468
- GWHGAZTO024340
